Ribosome 30S subunit in Desemzia incerta EGm139

Genome GCF_030126965.1 (Bacilli); 21 of 21 orthologous groups present.

- RpsA, Ribosomal protein S1 (COG0539): QNK01_RS08960 (WP_284029097.1, 408 aa)
- RpsB, Ribosomal protein S2 (COG0052): QNK01_RS09860 (WP_092479933.1, 262 aa)
- RpsC, Ribosomal protein S3 (COG0092): QNK01_RS03045 (WP_092480906.1, 218 aa)
- RpsD, Ribosomal protein S4 or related protein (COG0522): QNK01_RS08045 (WP_092479664.1, 201 aa)
- RpsE, Ribosomal protein S5 (COG0098): QNK01_RS02990 (WP_092480917.1, 166 aa)
- RpsF, Ribosomal protein S6 (COG0360): QNK01_RS03660 (WP_092480423.1, 99 aa)
- RpsG, Ribosomal protein S7 (COG0049): QNK01_RS03100 (WP_092480895.1, 156 aa)
- RpsH, Ribosomal protein S8 (COG0096): QNK01_RS03005 (WP_092480914.1, 132 aa)
- RpsI, Ribosomal protein S9 (COG0103): QNK01_RS02905 (WP_092480932.1, 130 aa)
- RpsJ, Ribosomal protein S10 (COG0051): QNK01_RS03080 (WP_284029836.1, 102 aa)
- RpsK, Ribosomal protein S11 (COG0100): QNK01_RS02950 (WP_092480924.1, 128 aa)
- RpsL, Ribosomal protein S12 (COG0048): QNK01_RS03105 (WP_092480894.1, 136 aa)
- RpsM, Ribosomal protein S13 (COG0099): QNK01_RS02955 (WP_092480923.1, 121 aa)
- RpsN, Ribosomal protein S14 (COG0199): QNK01_RS02205 (WP_092480734.1, 89 aa), QNK01_RS03010 (WP_204212092.1, 61 aa)
- RpsO, Ribosomal protein S15P/S13E (COG0184): QNK01_RS08505 (WP_092481136.1, 89 aa)
- RpsP, Ribosomal protein S16 (COG0228): QNK01_RS08795 (WP_092480142.1, 90 aa)
- RpsQ, Ribosomal protein S17 (COG0186): QNK01_RS03030 (WP_092480909.1, 88 aa)
- RpsR, Ribosomal protein S18 (COG0238): QNK01_RS03670 (WP_092480421.1, 78 aa)
- RpsS, Ribosomal protein S19 (COG0185): QNK01_RS03055 (WP_284029833.1, 92 aa)
- RpsT, Ribosomal protein S20 (COG0268): QNK01_RS08495 (WP_092481138.1, 84 aa)
- RpsU, Ribosomal protein S21 (COG0828): QNK01_RS09680 (WP_092479968.1, 57 aa)
